Carbohydrate-active enzymes of one genome, by CAZy family (locus or protein name [GenBank protein]).
Glycoside Hydrolases (GH) in 32 proteins; GlycosylTransferases (GT) in 29 proteins; Carbohydrate Esterases (CE) in 2 proteins; Carbohydrate-Binding Modules (CBM) in 13 proteins

GH1
  KHW36_008270 [XQN89103.1]
  KHW36_001450 [XQN89866.1]
  KHW36_001390 [XQN89854.1]
  KHW36_009195 [XQN89279.1]
GH2+CBM71+CBM71
  KHW36_007785 (BgaA) [XQN89011.1]
GH13
  KHW36_005280 [XQN90568.1]
  KHW36_008625 (TreC) [XQN89173.1]
GH20
  KHW36_009230 [XQN89286.1]
GH20+GH20
  KHW36_002075 (StrH) [XQN90614.1]
GH23
  KHW36_001810 [XQN89934.1]
  KHW36_005625 [XQN88612.1]
GH25
  KHW36_003750 [XQN90279.1]
  KHW36_010445 [XQN89495.1]
GH29
  KHW36_000715 [XQN89731.1]
  KHW36_009255 [XQN90652.1]
GH32
  KHW36_009670 [XQN90657.1]
  KHW36_006885 [XQN88837.1]
GH35
  KHW36_000200 [XQN89630.1]
GH36
  KHW36_010655 [XQN89534.1]
GH38
  KHW36_009240 [XQN89288.1]
GH70
  KHW36_002490 [XQN90059.1]
GH73
  KHW36_005585 [XQN88604.1]
GH77
  KHW36_000510 (MalQ) [XQN89690.1]
GH85+CBM32
  KHW36_001010 [XQN89783.1]
GH92
  KHW36_009250 [XQN89290.1]
GH125
  KHW36_009245 [XQN89289.1]
GT2
  KHW36_010470 [XQN89500.1]
  KHW36_001545 [XQN89884.1]
  KHW36_005050 [XQN90524.1]
  KHW36_005020 [XQN90518.1]
  KHW36_004990 [XQN90513.1]
  KHW36_005035 [XQN90521.1]
GT4
  KHW36_003840 [XQN90296.1]
  KHW36_001580 (PelF) [XQN89890.1]
  KHW36_010485 (Cps2T) [XQN89503.1]
  KHW36_003835 [XQN90295.1]
  KHW36_005030 (Cps2T) [XQN90520.1]
  KHW36_010480 [XQN89502.1]
  KHW36_004795 (GtfA) [XQN90476.1]
GT5
  KHW36_008115 (GlgA) [XQN89073.1]
GT8
  KHW36_004800 (GtfB) [XQN90477.1]
  KHW36_007635 [XQN88983.1]
GT28
  KHW36_003315 [XQN90204.1]
GT35
  KHW36_000515 (GlgP) [XQN89691.1]
  KHW36_008110 [XQN89072.1]
GT51
  KHW36_002895 (Pbp1A) [XQN90137.1]
  KHW36_010030 (Pbp1B) [XQN89431.1]
  KHW36_010430 (Pbp2A) [XQN89492.1]
GT81
  KHW36_005895 [XQN88657.1]
GT113
  KHW36_010450 [XQN89496.1]
  KHW36_004765 [XQN90470.1]
GT119
  KHW36_003760 (FtsW) [XQN90281.1]
  KHW36_007545 [XQN88966.1]
GT125
  KHW36_010465 [XQN89499.1]
GTnc
  KHW36_005005 [XQN90634.1]
CE4
  KHW36_004665 [XQN90454.1]
CE9
  KHW36_002745 (NagA) [XQN90108.1]
CBM34+GH13
  KHW36_007120 [XQN88884.1]
CBM41+CBM48+GH13
  KHW36_007305 (PulA) [XQN88919.1]
CBM48+GH13
  KHW36_008130 (GlgB) [XQN89076.1]
CBM50
  KHW36_000650 [XQN89718.1]
  KHW36_001025 [XQN89786.1]
  KHW36_000105 [XQN89612.1]
CBM50+GHnc
  KHW36_000090 [XQN89609.1]
CBM66+GH32+CBM66
  KHW36_001975 [XQN89960.1]
CBM68+CBM48+GH13
  KHW36_000480 (PulA) [XQN89684.1]

This is Streptococcus gordonii 14-4065.